One subsystem of AGORA2 Prevotella denticola CRIS 18C A, a genome-scale metabolic model of Prevotella denticola CRIS 18C A, version 2.01: 10 reactions and 15 genes.
Reactions are grouped by the subsystem they have in other AGORA2 strains.

reaction | equation | compartment | EC | gene rule | PMID
6-phospho-beta-galactosidase | H2O + Lactose 6-phosphate <-> 6-Phospho-D-galactose + beta D-glucose | cytoplasm | 3.2.1.85 | WP_004353162.1 | -
6-Phospho-beta-D-galactoside 6-phosphogalactohydrolase | 6-Phospho-beta-D-galactoside + H2O <-> 6-Phospho-D-galactose + H+ + alcohol | cytoplasm | - | WP_004353162.1 | -
3-Ketolactose galactohydrolase | 3-Ketolactose + H2O <-> 3-Keto-beta-D-galactose + beta D-glucose | cytoplasm | - | HMPREF9303_RS08310 or HMPREF9303_RS09180 or WP_004354106.1 or HMPREF9303_RS01435 or WP_036877035.1 or WP_004351665.1 | -
2-dehydro-3-deoxy-6-phosphogalactonate aldolase | 2-Dehydro-3-deoxy-D-galactonate 6-phosphate <-> Glyceraldehyde 3-phosphate + Pyruvate | cytoplasm | 4.1.2.21 | HMPREF9303_RS10690 or WP_004354335.1 | -
b-galactosidase | H2O + Lactose -> D-Galactose + D-glucose | cytoplasm | 3.2.1.23 | WP_004354106.1 or HMPREF9303_RS09180 or HMPREF9303_RS08310 or WP_036877035.1 or WP_004351665.1 or HMPREF9303_RS01435 or WP_004354106.1 or HMPREF9303_RS08310 or HMPREF9303_RS09180 or WP_004351665.1 or WP_036877035.1 or HMPREF9303_RS01435 | -
Galactokinase | ATP + D-Galactose -> ADP + D-galactopyranose 1-phosphate + H+ | cytoplasm | 2.7.1.6 | galK [WP_004351761.1] or HMPREF9303_RS01530 | -
UDPglucose-Hexose-1-Phosphate Uridylyltransferase | D-galactopyranose 1-phosphate + UDPglucose <-> D-Glucose 1-phosphate + UDP-D-galactose(2-) | cytoplasm | 2.7.7.12 | - | -
UTP-Glucose-1-Phosphate Uridylyltransferase | D-Glucose 1-phosphate + H+ + UTP <-> Diphosphate + UDPglucose | cytoplasm | 2.7.7.9 | - | -
UDPglucose 4-Epimerase | UDPglucose <-> UDP-D-galactose(2-) | cytoplasm | 5.1.3.2 | galE [WP_004353506.1] or HMPREF9303_RS06705 or ACZ5GZ_RS01880 [WP_004351375.1] | -
1,4-Lactone hydroxyacylhydrolase | 1,4-Lactone + H2O <-> 4-Hydroxyacid + H+ | cytoplasm | - | pth [WP_004353668.1] | -

Genes: WP_004353162.1, HMPREF9303_RS10690, WP_004354335.1, galK, HMPREF9303_RS01530, HMPREF9303_RS08310, HMPREF9303_RS09180, WP_004354106.1, HMPREF9303_RS01435, WP_036877035.1, WP_004351665.1, pth, galE, HMPREF9303_RS06705, ACZ5GZ_RS01880

Subsystem: Galactose metabolism